Organism: Cavia porcellus. Proteins placed by automatic annotation (unreviewed entries).

Sub-pathway: L-glutamate 5-semialdehyde from L-glutamate
Step 2 of 2: glutamate-5-semialdehyde dehydrogenase (EC 1.2.1.41); glutamate 5-kinase (EC 2.7.2.11). Genes: Aldh18a1 (H0UTC6)
  L-glutamate 5-semialdehyde + phosphate + NADP(+) = L-glutamyl 5-phosphate + NADPH + H(+) [RHEA:19541]
  L-glutamate + ATP = L-glutamyl 5-phosphate + ADP [RHEA:14877]

Sub-pathway: L-glutamate 5-semialdehyde from L-ornithine
Step 1 of 1: ornithine aminotransferase (EC 2.6.1.13). Genes: Oat (H0VGN9)
  a 2-oxocarboxylate + L-ornithine = L-glutamate 5-semialdehyde + an L-alpha-amino acid [RHEA:13877]
  L-ornithine + 2-oxoglutarate = L-glutamate 5-semialdehyde + L-glutamate [RHEA:25160]

Sub-pathway: L-proline from L-glutamate 5-semialdehyde
Step 1 of 1: pyrroline-5-carboxylate reductase (EC 1.5.1.2). Genes: Pycr3 (A0A286XKN9)
  L-proline + NAD(+) = (S)-1-pyrroline-5-carboxylate + NADH + 2 H(+) [RHEA:14105]
  L-proline + NADP(+) = (S)-1-pyrroline-5-carboxylate + NADPH + 2 H(+) [RHEA:14109]
Step 1 of 1: pyrroline-5-carboxylate reductase (EC 1.5.1.2). Genes: Pycr1 (H0UXM4), Pycr2 (H0V602)
  L-proline + NADP(+) = (S)-1-pyrroline-5-carboxylate + NADPH + 2 H(+) [RHEA:14109]
  L-proline + NAD(+) = (S)-1-pyrroline-5-carboxylate + NADH + 2 H(+) [RHEA:14105]

Pathway: L-proline biosynthesis (amino-acid biosynthesis) in Cavia porcellus.
